MapMan bin: RNA biosynthesis > RNA polymerase II-dependent transcription > transcription termination > helicase (SEN1)
Species: Carpinus fangiana
Database: MapMan bin assignment (PLAZA 5.0)
Identifier: 15.3.6.1
Parent bin: RNA biosynthesis > RNA polymerase II-dependent transcription > transcription termination

Genes assigned to this bin (1):
- Cfa003435
